Protein lipoylation via endogenous pathway in Raineyella antarctica

Class: Protein modification. Proteins placed by automatic annotation (unreviewed entries).

Sub-pathway: protein N(6)-(lipoyl)lysine from octanoyl-[acyl-carrier-protein]
Step 1 of 2: lipoyl(octanoyl) transferase (EC 2.3.1.181). Genes: lipB (GA0111570_101379, A0A1G6GDQ5)
  octanoyl-[ACP] + L-lysyl-[protein] = N(6)-octanoyl-L-lysyl-[protein] + holo-[ACP] + H(+) [RHEA:17665]
Step 2 of 2: lipoyl synthase (EC 2.8.1.8). Genes: lipA (GA0111570_101378, A0A1G6GE47), lipA (GA0111570_10961, A0A1G6HEL2)
  [[Fe-S] cluster scaffold protein carrying a second [4Fe-4S](2+) cluster] + N(6)-octanoyl-L-lysyl-[protein] + 2 oxidized [2Fe-2S]-[ferredoxin] + 2 S-adenosyl-L-methionine + 4 H(+) = [[Fe-S] cluster scaffold protein] + N(6)-[(R)-dihydrolipoyl]-L-lysyl-[protein] + 4 Fe(3+) + 2 hydrogen sulfide + 2 5'-deoxyadenosine + 2 L-methionine + 2 reduced [2Fe-2S]-[ferredoxin] [RHEA:16585]
